A KEGG organism pathway
Organism: Streptomyces antimycoticus (Prokaryotes > Bacteria > Actinomycetota > Streptomyces)
Projected from a reference pathway through KEGG orthologs, so not all of it need apply to this organism.

Reaction sequence 1
Step 1: Phosphatidate => CDP-diacylglycerol. CTP + Phosphatidate <=> Diphosphate + CDP-diacylglycerol (R01799, EC 2.7.7.41). Catalysed by phosphatidate cytidylyltransferase: QR300_13500, QR300_22885.
Step 2: CDP-diacylglycerol => Phosphatidylserine. CDP-diacylglycerol + L-Serine <=> CMP + Phosphatidylserine (R01800, EC 2.7.8.8). Catalysed by CDP-diacylglycerol---serine O-phosphatidyltransferase: pssA (QR300_11085).
Step 3: Phosphatidylserine => Phosphatidylethanolamine. Phosphatidylserine <=> Phosphatidylethanolamine + CO2 (R02055, EC 4.1.1.65). Catalysed by phosphatidylserine decarboxylase: QR300_11080.

Further reactions
- Phosphatidylcholine => Choline phosphate + 1,2-Diacyl-sn-glycerol. Phosphatidylcholine + H2O <=> 1,2-Diacyl-sn-glycerol + Choline phosphate (R01312, EC 3.1.4.3). Catalysed by phospholipase C: QR300_27050, QR300_40470.
- sn-Glycero-3-phosphocholine => sn-Glycerol 3-phosphate + Choline. sn-Glycero-3-phosphocholine + H2O <=> Choline + sn-Glycerol 3-phosphate (R01030, EC 3.1.4.46). Catalysed by glycerophosphoryl diester phosphodiesterase: QR300_09050, QR300_13425, QR300_22425, QR300_30570, QR300_32105, QR300_36595.
- sn-Glycerol 3-phosphate <=> Glycerone phosphate. sn-Glycerol 3-phosphate + NAD+ <=> Glycerone phosphate + NADH + H+ (R00842, EC 1.1.1.94). Catalysed by glycerol-3-phosphate dehydrogenase (NAD(P)+): QR300_13790.
- 1-Acyl-sn-glycerol 3-phosphate => Phosphatidate. Phosphatidate + CoA <=> 1-Acyl-sn-glycerol 3-phosphate + Acyl-CoA (R02241, EC 2.3.1.51). Catalysed by 1-acyl-sn-glycerol-3-phosphate acyltransferase: QR300_09055, QR300_22890, QR300_31280, QR300_33115.
- Glycerone phosphate => sn-Glycerol 1-phosphate. sn-Glycerol 1-phosphate + NAD+ <=> Glycerone phosphate + NADH + H+ (R05679, EC 1.1.1.261). Catalysed by glycerol-1-phosphate dehydrogenase [NAD(P)+]: QR300_09515.
- 3-(O-Geranylgeranyl)-sn-glycerol 1-phosphate => 2,3-Bis-(O-geranylgeranyl)-sn-glycerol 1-phosphate. Geranylgeranyl diphosphate + 3-(O-Geranylgeranyl)-sn-glycerol 1-phosphate <=> Diphosphate + 2,3-Bis-(O-geranylgeranyl)-sn-glycerol 1-phosphate (R04520, EC 2.5.1.42). Catalysed by geranylgeranylglycerol-phosphate geranylgeranyltransferase: QR300_39870.
- Glycerone phosphate => sn-Glycerol 1-phosphate. sn-Glycerol 1-phosphate + NADP+ <=> Glycerone phosphate + NADPH + H+ (R05680, EC 1.1.1.261). Catalysed by glycerol-1-phosphate dehydrogenase [NAD(P)+]: QR300_09515.
- sn-Glycerol 3-phosphate <=> Glycerone phosphate. sn-Glycerol 3-phosphate + NADP+ <=> Glycerone phosphate + NADPH + H+ (R00844, EC 1.1.1.94). Catalysed by glycerol-3-phosphate dehydrogenase (NAD(P)+): QR300_13790.
- sn-Glycerol 3-phosphate <=> Glycerone phosphate. sn-Glycerol 3-phosphate + FAD <=> Glycerone phosphate + FADH2 (R00848, EC 1.1.5.3). Catalysed by glycerol-3-phosphate dehydrogenase: QR300_04090, QR300_18530, QR300_34045.
- Phosphatidylethanolamine => Ethanolamine phosphate + 1,2-Diacyl-sn-glycerol. Phosphatidylethanolamine + H2O <=> 1,2-Diacyl-sn-glycerol + Ethanolamine phosphate (R02052, EC 3.1.4.3). Catalysed by phospholipase C: QR300_27050, QR300_40470.
- sn-Glycero-3-phosphoethanolamine => Ethanolamine + sn-Glycerol 3-phosphate. sn-Glycero-3-phosphoethanolamine + H2O <=> Ethanolamine + sn-Glycerol 3-phosphate (R01470, EC 3.1.4.46). Catalysed by glycerophosphoryl diester phosphodiesterase: QR300_09050, QR300_13425, QR300_22425, QR300_30570, QR300_32105, QR300_36595.
- CDP-diacylglycerol => Phosphatidylglycerophosphate. CDP-diacylglycerol + sn-Glycerol 3-phosphate <=> CMP + Phosphatidylglycerophosphate (R01801, EC 2.7.8.5). Catalysed by CDP-diacylglycerol---glycerol-3-phosphate 3-phosphatidyltransferase: pgsA (QR300_12985).
- Phosphatidylglycerol => 1,2-Diacyl-sn-glycerol + 1,2-Diacyl-sn-glycerol. Phosphatidylglycerol + H2O <=> 1,2-Diacyl-sn-glycerol + sn-Glycerol 3-phosphate (R02027, EC 3.1.4.3). Catalysed by phospholipase C: QR300_27050, QR300_40470.
- CDP-diacylglycerol + Phosphatidylglycerol => Cardiolipin. Phosphatidylglycerol + CDP-diacylglycerol <=> Cardiolipin + CMP (R02030, EC 2.7.8.41). Catalysed by cardiolipin synthase (CMP-forming): QR300_37320.

Compounds on the reference map, across all species
Acyl-CoA; L-Serine; Acetaldehyde; sn-Glycerol 3-phosphate; Glycerone phosphate; Choline; Phosphatidylcholine; Ethanolamine; CDP-diacylglycerol; CDP-choline; Phosphatidylglycerol; Ethanolamine phosphate; Phosphatidylethanolamine; Phosphatidate; CDP-glycerol; CDP-ethanolamine; Choline phosphate; sn-Glycerol 1-phosphate; 1,2-Diacyl-sn-glycerol; sn-Glycero-3-phosphocholine; 1-Acyl-sn-glycerol 3-phosphate; 1-Phosphatidyl-D-myo-inositol; N-Methylethanolamine phosphate; sn-Glycero-3-phosphoethanolamine; Phosphatidyl-N-methylethanolamine; Acetylcholine; Phosphatidylserine; Acylglycerone phosphate; 1-Acylglycerophosphoinositol; L-Serine-phosphoethanolamine; Phosphatidylglycerophosphate; 2-Acyl-sn-glycerol 3-phosphate; 1-Acyl-sn-glycero-3-phosphocholine; 2-Acyl-sn-glycero-3-phosphocholine; Phosphatidyl-N-dimethylethanolamine; 1-Acyl-sn-glycero-3-phosphoethanolamine; 3-(O-Geranylgeranyl)-sn-glycerol 1-phosphate; 2,3-Bis-(O-geranylgeranyl)-sn-glycerol 1-phosphate; 2-Acyl-sn-glycero-3-phosphoethanolamine; 2-Acyl-sn-glycero-3-phosphoserine; Aminoacyl-phosphatidylglycerol; Cardiolipin; Triethanolamine; Diethanolamine; Phosphodimethylethanolamine; CDP-2,3-bis-(O-geranylgeranyl)-sn-glycerol; 1-Acyl-sn-glycero-3-phosphoserine; 1-Acyl-sn-glycero-3-phosphoglycerol; Monolysocardiolipin; Diacylglycerylhomoserine; Diacylglyceryl-N,N,N-trimethylhomoserine; 2,3-Bis-(O-geranylgeranyl)-sn-glycero-1-phospho-L-serine; 2,3-Bis-(O-phytanyl)-sn-glycerol 1-phosphate; Heptaprenylglyceryl phosphate; Heptaprenylglycerol; Diacetylheptaprenylglycerol

This pathway is Glycerophospholipid metabolism - Streptomyces antimycoticus.
KEGG pathway sant00564
Class: Metabolism > Lipid metabolism

Modules complete in this genome
- Phosphatidylethanolamine (PE) biosynthesis, PA => PS => PE (M00093)

Related pathways
- Glycolysis / Gluconeogenesis; Glycine, serine and threonine metabolism; Glycerolipid metabolism; Inositol phosphate metabolism; Pyruvate metabolism
